Adenosylcobalamin biosynthesis in Nitrososphaera viennensis EN76

Class: Cofactor biosynthesis. Proteins placed by automatic annotation (unreviewed entries).

Sub-pathway: cob(II)yrinate a,c-diamide from sirohydrochlorin (anaerobic route)
Step 6 of 10: cobalt-precorrin-5B (C(1))-methyltransferase (EC 2.1.1.195). Genes: cbiD (NVIE_004330, A0A060HG95)
  Co-precorrin-5B + S-adenosyl-L-methionine = Co-precorrin-6A + S-adenosyl-L-homocysteine [RHEA:26285]
Step 8 of 10: cobalt-precorrin-6B (C(15))-methyltransferase [decarboxylating] (EC 2.1.1.196). Genes: cbiT (NVIE_023040, A0A060HTY4)
  Co-precorrin-6B + S-adenosyl-L-methionine = Co-precorrin-7 + S-adenosyl-L-homocysteine + CO2 [RHEA:36067]
Step 10 of 10: cobyrinate a,c-diamide synthase (glutamine-hydrolyzing) (EC 6.3.5.11). Genes: cbiA (NVIE_004380, A0A060HGA2)
  cob(II)yrinate + 2 L-glutamine + 2 ATP + 2 H2O = cob(II)yrinate a,c diamide + 2 L-glutamate + 2 ADP + 2 phosphate + 2 H(+) [RHEA:26289]

Sub-pathway: adenosylcobalamin from cob(II)yrinate a,c-diamide
Step 7 of 7: adenosylcobinamide-GDP ribazoletransferase (EC 2.7.8.26). Genes: cobS (NVIE_024300, A0A060HNF1)
  alpha-ribazole + adenosylcob(III)inamide-GDP = adenosylcob(III)alamin + GMP + H(+) [RHEA:16049]
  alpha-ribazole 5'-phosphate + adenosylcob(III)inamide-GDP = adenosylcob(III)alamin 5'-phosphate + GMP + H(+) [RHEA:23560]

Not placed at a step:
Other members. Genes: NVIE_004370 (A0A060HN29), cobI (NVIE_018650, A0A060HRG9), cobM (NVIE_018660, A0A060HSI0), cbiE (NVIE_020660, A0A060HT52), cobD (NVIE_024310, A0A060HT85), cbiHC (NVIE_026930, A0A060HU73), cobQ (NVIE_024320, A0A060HUB3)
